Znf574
Organism: Mus musculus (translated from human by orthology)
Evidence: text mining, prediction, high-throughput screens or automatic expansion of pathway diagrams; not curated as such by hand
Identifier: Q8BY46
Protein name: Zinc finger protein 574

Text-mined or predicted regulation:
- E2f4 (Transcription factor E2F4) regulates transcription of Znf574 [HTRIdb, PAZAR, DoRothEA confidence D; PMID 17531812]
- Fos (Protein c-Fos) regulates transcription of Znf574 [ENCODE-proximal, PAZAR, DoRothEA confidence D; PMID 20139302]
- Transcription factors without a cited paper, each regulates transcription of Znf574: Cebpz [ReMap, DoRothEA confidence D]; Ctcf, Egr1, Ets1, Stat1, Tfap2c, Vdr [PAZAR, DoRothEA confidence D]; Irf3 [HOCOMOCO, ReMap, DoRothEA confidence C]; Sp1 [ENCODE-proximal]; Znf263 [ARACNe-GTEx, PAZAR, DoRothEA confidence D]